Organism: Sphingomonas cavernae. Proteins placed by automatic annotation (unreviewed entries).

Member: molybdopterin synthase (EC 2.8.1.12). Genes: D3876_16775 (A0A418W6B6)
  2 [molybdopterin-synthase sulfur-carrier protein]-C-terminal-Gly-aminoethanethioate + cyclic pyranopterin phosphate + H2O = molybdopterin + 2 [molybdopterin-synthase sulfur-carrier protein]-C-terminal Gly-Gly + 2 H(+) [RHEA:26333]
Member: molybdopterin molybdotransferase (EC 2.10.1.1). Genes: D3876_12535 (A0A418WLU0)
  adenylyl-molybdopterin + molybdate = Mo-molybdopterin + AMP + H(+) [RHEA:35047]
Member: GTP 3',8-cyclase (EC 4.1.99.22). Genes: moaA (D3876_14455, A0A418WMS9)
  GTP + AH2 + S-adenosyl-L-methionine = (8S)-3',8-cyclo-7,8-dihydroguanosine 5'-triphosphate + 5'-deoxyadenosine + L-methionine + A + H(+) [RHEA:49576]
Member: cyclic pyranopterin monophosphate synthase (EC 4.6.1.17). Genes: moaC (D3876_12540, A0A418WLU9)
  (8S)-3',8-cyclo-7,8-dihydroguanosine 5'-triphosphate = cyclic pyranopterin phosphate + diphosphate [RHEA:49580]
Other members. Genes: moaB (D3876_16455, A0A418W655)

Pathway: molybdopterin biosynthesis (cofactor biosynthesis) in Sphingomonas cavernae.
